Pyridoxal 5'-phosphate salvage in Maribrevibacterium harenarium

Class: Cofactor metabolism. Proteins placed by automatic annotation (unreviewed entries).

Sub-pathway: pyridoxal 5'-phosphate from pyridoxine 5'-phosphate
Step 1 of 1: pyridoxal 5'-phosphate synthase (EC 1.4.3.5). Genes: pdxH (FJM67_04540, A0A501X249)
  pyridoxine 5'-phosphate + O2 = pyridoxal 5'-phosphate + H2O2 [RHEA:15149]
  pyridoxamine 5'-phosphate + O2 + H2O = pyridoxal 5'-phosphate + H2O2 + NH4(+) [RHEA:15817]
